N-acetylneuraminate degradation in Companilactobacillus tucceti DSM 20183

Class: Amino-sugar metabolism. Proteins placed by automatic annotation (unreviewed entries).

Sub-pathway: D-fructose 6-phosphate from N-acetylneuraminate
Step 1 of 5: N-acetylneuraminate lyase (EC 4.1.3.3). Genes: FC72_GL000575 (A0A0R1JAP0)
  aceneuramate = aldehydo-N-acetyl-D-mannosamine + pyruvate [RHEA:23296]
Step 3 of 5: N-acylglucosamine-6-phosphate 2-epimerase (EC 5.1.3.9). Genes: nanE (FC72_GL000574, A0A0R1IYQ0)
  an N-acyl-D-glucosamine 6-phosphate = an N-acyl-D-mannosamine 6-phosphate [RHEA:23932]
Step 5 of 5: glucosamine-6-phosphate deaminase (EC 3.5.99.6). Genes: nagB (FC72_GL000470, A0A0R1J788)
  alpha-D-glucosamine 6-phosphate + H2O = beta-D-fructose 6-phosphate + NH4(+) [RHEA:12172]
